Butanoate metabolism in Bacillus manliponensis

Class: Lipid metabolism. Proteins placed by automatic annotation (unreviewed entries).

Other members. Genes: BAMA_01535 (A0A073KGR7)
